One subsystem of EMBL GEMs Oribacterium parvum ACB1, a genome-scale metabolic model of Oribacterium parvum ACB1: 90 reactions and 8 genes.
The model file names no subsystems; reactions are grouped by the subsystem or pathway that their identifiers have in BiGG, VMH, KEGG or MetaCyc, so a group may be only a fragment of its pathway.

reaction | equation | compartment | EC | gene rule | PMID
2-acyl-glycerophospho-ethanolamine acyltransferase (n-C14:1) | 2-Acyl-sn-glycero-3-phosphoethanolamine (n-C14:1) + ATP + Tetradecenoate (n-C14:1) → AMP + Phosphatidylethanolamine (ditetradec-7-enoyl, n-C14:1) + Diphosphate | cytosol | - | - | -
2-acyl-glycerophospho-glycerol acyltransferase (n-C12:0) | 2-Acyl-sn-glycero-3-phosphoglycerol (n-C12:0) + ATP + Dodecanoate (n-C12:0) → AMP + Phosphatidylglycerol (didodecanoyl, n-C12:0) + Diphosphate | cytosol | - | - | -
2-acyl-glycerophospho-glycerol acyltransferase (n-C14:0) | 2-Acyl-sn-glycero-3-phosphoglycerol (n-C14:0) + ATP + Tetradecanoate (n-C14:0) → AMP + Phosphatidylglycerol (ditetradecanoyl, n-C14:0) + Diphosphate | cytosol | - | - | -
2-acyl-glycerophospho-glycerol acyltransferase (n-C16:0) | 2-Acyl-sn-glycero-3-phosphoglycerol (n-C16:0) + ATP + Hexadecanoate (n-C16:0) → AMP + Phosphatidylglycerol (dihexadecanoyl, n-C16:0) + Diphosphate | cytosol | - | - | -
2-acyl-glycerophospho-glycerol acyltransferase (n-C18:0) | 2-Acyl-sn-glycero-3-phosphoglycerol (n-C18:0) + ATP + Octadecanoate (n-C18:0) → AMP + Phosphatidylglycerol (dioctadecanoyl, n-C18:0) + Diphosphate | cytosol | - | - | -
2-acyl-glycerophospho-glycerol acyltransferase (n-C18:1) | 2-Acyl-sn-glycero-3-phosphoglycerol (n-C18:1) + ATP + Octadecenoate (n-C18:1) → AMP + Phosphatidylglycerol (dioctadec-11-enoyl, n-C18:1) + Diphosphate | cytosol | - | - | -
Diacylglycerol kinase (n-C12:0) | 1,2-Diacyl-sn-glycerol (didodecanoyl, n-C12:0) + ATP → ADP + H+ + 1,2-didodecanoyl-sn-glycerol 3-phosphate | cytosol | - | - | -
CDP-diacylglycerol synthetase (n-C12:0) | CTP + H+ + 1,2-didodecanoyl-sn-glycerol 3-phosphate → CDP-1,2-didodecanoylglycerol + Diphosphate | cytosol | 2.7.7.41 | HMPREF9625_RS08720 or HMPREF9625_RS10705 | -
Phosphatidylglycerol synthase (n-C12:0) | CDP-1,2-didodecanoylglycerol + Glycerol 3-phosphate → CMP + H+ + Phosphatidylglycerophosphate (didodecanoyl, n-C12:0) | cytosol | 2.7.8.5 | pgsA | -
Phosphatidylserine syntase (n-C12:0) | CDP-1,2-didodecanoylglycerol + L-Serine → CMP + H+ + Phosphatidylserine (didodecanoyl, n-C12:0) | cytosol | 2.7.8.8 | HMPREF9625_RS06260 | -
Phosphatidylserine decarboxylase (n-C12:0) | H+ + Phosphatidylserine (didodecanoyl, n-C12:0) → CO2 + Phosphatidylethanolamine (didodecanoyl, n-C12:0) | cytosol | 4.1.1.65 | HMPREF9625_RS06265 | -
Diacylglycerol kinase (n-C14:0) | 1,2-Diacyl-sn-glycerol (ditetradecanoyl, n-C14:0) + ATP → ADP + H+ + 1,2-ditetradecanoyl-sn-glycerol 3-phosphate | cytosol | - | - | -
CDP-diacylglycerol synthetase (n-C14:0) | CTP + H+ + 1,2-ditetradecanoyl-sn-glycerol 3-phosphate → CDP-1,2-ditetradecanoylglycerol + Diphosphate | cytosol | 2.7.7.41 | HMPREF9625_RS08720 or HMPREF9625_RS10705 | -
Phosphatidylglycerol synthase (n-C14:0) | CDP-1,2-ditetradecanoylglycerol + Glycerol 3-phosphate → CMP + H+ + Phosphatidylglycerophosphate (ditetradecanoyl, n-C14:0) | cytosol | - | pgsA | -
Phosphatidylserine syntase (n-C14:0) | CDP-1,2-ditetradecanoylglycerol + L-Serine → CMP + H+ + Phosphatidylserine (ditetradecanoyl, n-C14:0) | cytosol | - | HMPREF9625_RS06260 | -
Phosphatidylserine decarboxylase (n-C14:0) | H+ + Phosphatidylserine (ditetradecanoyl, n-C14:0) → CO2 + Phosphatidylethanolamine (ditetradecanoyl, n-C14:0) | cytosol | - | HMPREF9625_RS06265 | -
Diacylglycerol kinase (n-C16:0) | 1,2-Diacyl-sn-glycerol (dihexadecanoyl, n-C16:0) + ATP → ADP + H+ + 1,2-dihexadecanoyl-sn-glycerol 3-phosphate | cytosol | 2.7.1.107 | - | -
CDP-diacylglycerol synthetase (n-C16:0) | CTP + H+ + 1,2-dihexadecanoyl-sn-glycerol 3-phosphate → CDP-1,2-dihexadecanoylglycerol + Diphosphate | cytosol | 2.7.7.41 | HMPREF9625_RS08720 or HMPREF9625_RS10705 | -
Phosphatidylglycerol synthase (n-C16:0) | CDP-1,2-dihexadecanoylglycerol + Glycerol 3-phosphate → CMP + H+ + Phosphatidylglycerophosphate (dihexadecanoyl, n-C16:0) | cytosol | 2.7.8.5 | pgsA | -
Phosphatidylserine syntase (n-C16:0) | CDP-1,2-dihexadecanoylglycerol + L-Serine → CMP + H+ + Phosphatidylserine (dihexadecanoyl, n-C16:0) | cytosol | 2.7.8.8 | HMPREF9625_RS06260 | -
Phosphatidylserine decarboxylase (n-C16:0) | H+ + Phosphatidylserine (dihexadecanoyl, n-C16:0) → CO2 + Phosphatidylethanolamine (dihexadecanoyl, n-C16:0) | cytosol | 4.1.1.65 | HMPREF9625_RS06265 | -
Diacylglycerol kinase (n-C16:1) | 1,2-Diacyl-sn-glycerol (dihexadec-9-enoyl, n-C16:1) + ATP → ADP + H+ + 1,2-dihexadec-9-enoyl-sn-glycerol 3-phosphate | cytosol | - | - | -
CDP-diacylglycerol synthetase (n-C16:1) | CTP + H+ + 1,2-dihexadec-9-enoyl-sn-glycerol 3-phosphate → CDP-1,2-dihexadec-9-enoylglycerol + Diphosphate | cytosol | 2.7.7.41 | HMPREF9625_RS08720 or HMPREF9625_RS10705 | -
Phosphatidylglycerol synthase (n-C16:1) | CDP-1,2-dihexadec-9-enoylglycerol + Glycerol 3-phosphate → CMP + H+ + Phosphatidylglycerophosphate (dihexadec-9-enoyl, n-C16:1) | cytosol | 2.7.8.5 | pgsA | -
Phosphatidylglycerol phosphate phosphatase (n-C16:1) | H2O + Phosphatidylglycerophosphate (dihexadec-9-enoyl, n-C16:1) → Phosphatidylglycerol (dihexadec-9-enoyl, n-C16:1) + Phosphate | cytosol | 3.1.3.27 | - | -
Diacylglycerol kinase (n-C18:0) | 1,2-Diacyl-sn-glycerol (dioctadecanoyl, n-C18:0) + ATP → ADP + H+ + 1,2-dioctadecanoyl-sn-glycerol 3-phosphate | cytosol | - | - | -
CDP-diacylglycerol synthetase (n-C18:0) | CTP + H+ + 1,2-dioctadecanoyl-sn-glycerol 3-phosphate → CDP-1,2-dioctadecanoylglycerol + Diphosphate | cytosol | 2.7.7.41 | HMPREF9625_RS08720 or HMPREF9625_RS10705 | -
Phosphatidylglycerol synthase (n-C18:0) | CDP-1,2-dioctadecanoylglycerol + Glycerol 3-phosphate → CMP + H+ + Phosphatidylglycerophosphate (dioctadecanoyl, n-C18:0) | cytosol | 2.7.8.5 | pgsA | -
Phosphatidylserine syntase (n-C18:0) | CDP-1,2-dioctadecanoylglycerol + L-Serine → CMP + H+ + Phosphatidylserine (dioctadecanoyl, n-C18:0) | cytosol | 2.7.8.8 | HMPREF9625_RS06260 | -
Phosphatidylserine decarboxylase (n-C18:0) | H+ + Phosphatidylserine (dioctadecanoyl, n-C18:0) → CO2 + Phosphatidylethanolamine (dioctadecanoyl, n-C18:0) | cytosol | 4.1.1.65 | HMPREF9625_RS06265 | -
Diacylglycerol kinase (n-C18:1) | 1,2-Diacyl-sn-glycerol (dioctadec-11-enoyl, n-C18:1) + ATP → ADP + H+ + 1,2-dioctadec-11-enoyl-sn-glycerol 3-phosphate | cytosol | - | - | -
CDP-diacylglycerol synthetase (n-C18:1) | CTP + H+ + 1,2-dioctadec-11-enoyl-sn-glycerol 3-phosphate → CDP-1,2-dioctadec-11-enoylglycerol + Diphosphate | cytosol | 2.7.7.41 | HMPREF9625_RS08720 or HMPREF9625_RS10705 | -
Phosphatidylglycerol synthase (n-C18:1) | CDP-1,2-dioctadec-11-enoylglycerol + Glycerol 3-phosphate → CMP + H+ + Phosphatidylglycerophosphate (dioctadec-11-enoyl, n-C18:1) | cytosol | 2.7.8.5 | pgsA | -
Phosphatidylserine syntase (n-C18:1) | CDP-1,2-dioctadec-11-enoylglycerol + L-Serine → CMP + H+ + Phosphatidylserine (dioctadec-11-enoyl, n-C18:1) | cytosol | 2.7.8.8 | HMPREF9625_RS06260 | -
Phosphatidylserine decarboxylase (n-C18:1) | H+ + Phosphatidylserine (dioctadec-11-enoyl, n-C18:1) → CO2 + Phosphatidylethanolamine (dioctadec-11-enoyl, n-C18:1) | cytosol | 4.1.1.65 | HMPREF9625_RS06265 | -
Lysophospholipase L2 (2-acylglycerophosphotidate, n-C16:1) | 2-hexadec-9-enoyl-sn-glycerol 3-phosphate + H2O → Glycerol 3-phosphate + 2 H+ + Hexadecenoate (n-C16:1) | cytosol | - | - | -
Glycerol-3-phosphate acyltransferase (C12:0) | Dodecanoyl-ACP (n-C12:0ACP) + Glycerol 3-phosphate → 1-dodecanoyl-sn-glycerol 3-phosphate + Acyl carrier protein | cytosol | 2.3.1.15 | plsX | -
1-tetradecanoyl-sn-glycerol 3-phosphate O-acyltransferase (n-C12:0) | 1-dodecanoyl-sn-glycerol 3-phosphate + Dodecanoyl-ACP (n-C12:0ACP) → Acyl carrier protein + 1,2-didodecanoyl-sn-glycerol 3-phosphate | cytosol | 2.3.1.51 | HMPREF9625_RS01245 | -
Glycerol-3-phosphate acyltransferase (C14:0) | Glycerol 3-phosphate + Myristoyl-ACP (n-C14:0ACP) → 1-tetradecanoyl-sn-glycerol 3-phosphate + Acyl carrier protein | cytosol | 2.3.1.15 | plsX | -
1-tetradecanoyl-sn-glycerol 3-phosphate O-acyltransferase (n-C14:0) | 1-tetradecanoyl-sn-glycerol 3-phosphate + Myristoyl-ACP (n-C14:0ACP) → Acyl carrier protein + 1,2-ditetradecanoyl-sn-glycerol 3-phosphate | cytosol | 2.3.1.51 | HMPREF9625_RS01245 | -
Glycerol-3-phosphate acyltransferase (C16:0) | Glycerol 3-phosphate + Palmitoyl-ACP (n-C16:0ACP) → 1-hexadecanoyl-sn-glycerol 3-phosphate + Acyl carrier protein | cytosol | 2.3.1.15 | plsX | -
1-hexadecanoyl-sn-glycerol 3-phosphate O-acyltransferase (n-C16:0) | 1-hexadecanoyl-sn-glycerol 3-phosphate + Palmitoyl-ACP (n-C16:0ACP) → Acyl carrier protein + 1,2-dihexadecanoyl-sn-glycerol 3-phosphate | cytosol | 2.3.1.51 | HMPREF9625_RS01245 | -
Glycerol-3-phosphate acyltransferase (C16:1) | Glycerol 3-phosphate + Cis-hexadec-9-enoyl-[acyl-carrier protein] (n-C16:1) → 1-hexadec-9-enoyl-sn-glycerol 3-phosphate + Acyl carrier protein | cytosol | 2.3.1.15 | plsX | -
1-hexadec-7-enoyl-sn-glycerol 3-phosphate O-acyltransferase (n-C16:1) | 1-hexadec-9-enoyl-sn-glycerol 3-phosphate + Cis-hexadec-9-enoyl-[acyl-carrier protein] (n-C16:1) → Acyl carrier protein + 1,2-dihexadec-9-enoyl-sn-glycerol 3-phosphate | cytosol | 2.3.1.51 | HMPREF9625_RS01245 | -
Glycerol-3-phosphate acyltransferase (C18:0) | Glycerol 3-phosphate + Octadecanoyl-ACP (n-C18:0ACP) → 1-octadecanoyl-sn-glycerol 3-phosphate + Acyl carrier protein | cytosol | 2.3.1.15 | plsX | -
1-octadecanoyl-sn-glycerol 3-phosphate O-acyltransferase (n-C18:0) | 1-octadecanoyl-sn-glycerol 3-phosphate + Octadecanoyl-ACP (n-C18:0ACP) → Acyl carrier protein + 1,2-dioctadecanoyl-sn-glycerol 3-phosphate | cytosol | 2.3.1.51 | HMPREF9625_RS01245 | -
Glycerol-3-phosphate acyltransferase (C18:1) | Glycerol 3-phosphate + Cis-octadec-11-enoyl-[acyl-carrier protein] (n-C18:1) → 1-octadec-11-enoyl-sn-glycerol 3-phosphate + Acyl carrier protein | cytosol | 2.3.1.15 | plsX | -
1-octadec-7-enoyl-sn-glycerol 3-phosphate O-acyltransferase (n-C18:1) | 1-octadec-11-enoyl-sn-glycerol 3-phosphate + Cis-octadec-11-enoyl-[acyl-carrier protein] (n-C18:1) → Acyl carrier protein + 1,2-dioctadec-11-enoyl-sn-glycerol 3-phosphate | cytosol | 2.3.1.51 | HMPREF9625_RS01245 | -
Glycerol-3-phosphate dehydrogenase (NAD) | Glycerol 3-phosphate + Nicotinamide adenine dinucleotide ⇌ Dihydroxyacetone phosphate + H+ + Nicotinamide adenine dinucleotide - reduced | cytosol | 1.1.1.94 | HMPREF9625_RS08340 | -
Phosphatidylglycerol phosphate phosphatase (periplasm, n-C14:0) | H2O + Phosphatidylglycerophosphate (didodecanoyl, n-C12:0) → Phosphatidylglycerol (didodecanoyl, n-C12:0) + Phosphate | periplasm | 3.1.3.27 | - | -
Cardiolipin synthase (periplasmic, n-C12:0) | 2 Phosphatidylglycerol (didodecanoyl, n-C12:0) ⇌ Cardiolipin (tetradodecanoyl, n-C12:0) + Glycerol | periplasm | - | - | -
Cardiolipin hydrolase (periplasm, n-C12:0) | Cardiolipin (tetradodecanoyl, n-C12:0) + H2O → H+ + 1,2-didodecanoyl-sn-glycerol 3-phosphate + Phosphatidylglycerol (didodecanoyl, n-C12:0) | periplasm | - | - | -
Phosphatidate phosphatase (periplasmic, n-C12:0) | H2O + 1,2-didodecanoyl-sn-glycerol 3-phosphate → 1,2-Diacyl-sn-glycerol (didodecanoyl, n-C12:0) + Phosphate | periplasm | - | - | -
Phospholipase A1 (phosphatidylglycerol, n-C12:0) (periplasm) | H2O + Phosphatidylglycerol (didodecanoyl, n-C12:0) → 2-Acyl-sn-glycero-3-phosphoglycerol (n-C12:0) + Dodecanoate (n-C12:0) + H+ | periplasm | - | - | -
Cardiolipin synthase (periplasmic, n-C14:0) | 2 Phosphatidylglycerol (ditetradecanoyl, n-C14:0) ⇌ Cardiolipin (tetratetradecanoyl, n-C14:0) + Glycerol | periplasm | - | - | -
Cardiolipin hydrolase (periplasm, n-C14:0) | Cardiolipin (tetratetradecanoyl, n-C14:0) + H2O → H+ + 1,2-ditetradecanoyl-sn-glycerol 3-phosphate + Phosphatidylglycerol (ditetradecanoyl, n-C14:0) | periplasm | - | - | -
Phosphatidate phosphatase (periplasmic, n-C14:0) | H2O + 1,2-ditetradecanoyl-sn-glycerol 3-phosphate → 1,2-Diacyl-sn-glycerol (ditetradecanoyl, n-C14:0) + Phosphate | periplasm | - | - | -
Phospholipase A1 (phosphatidylglycerol, n-C14:0) (periplasm) | H2O + Phosphatidylglycerol (ditetradecanoyl, n-C14:0) → 2-Acyl-sn-glycero-3-phosphoglycerol (n-C14:0) + H+ + Tetradecanoate (n-C14:0) | periplasm | - | - | -
Cardiolipin synthase (periplasmic, n-C16:0) | 2 Phosphatidylglycerol (dihexadecanoyl, n-C16:0) ⇌ Cardiolipin (tetrahexadecanoyl, n-C16:0) + Glycerol | periplasm | - | - | -
Cardiolipin hydrolase (periplasm, n-C16:0) | Cardiolipin (tetrahexadecanoyl, n-C16:0) + H2O → H+ + 1,2-dihexadecanoyl-sn-glycerol 3-phosphate + Phosphatidylglycerol (dihexadecanoyl, n-C16:0) | periplasm | - | - | -
Phosphatidate phosphatase (periplasmic, n-C16:0) | H2O + 1,2-dihexadecanoyl-sn-glycerol 3-phosphate → 1,2-Diacyl-sn-glycerol (dihexadecanoyl, n-C16:0) + Phosphate | periplasm | 3.1.3.4 | - | -
Phospholipase A1 (phosphatidylglycerol, n-C16:0) (periplasm) | H2O + Phosphatidylglycerol (dihexadecanoyl, n-C16:0) → 2-Acyl-sn-glycero-3-phosphoglycerol (n-C16:0) + H+ + Hexadecanoate (n-C16:0) | periplasm | - | - | -
Cardiolipin synthase (periplasmic, n-C16:1) | 2 Phosphatidylglycerol (dihexadec-9-enoyl, n-C16:1) ⇌ Cardiolipin (tetrahexadec-9-enoyl, n-C16:1) + Glycerol | periplasm | - | - | -
Cardiolipin hydrolase (periplasm, n-C16:1) | Cardiolipin (tetrahexadec-9-enoyl, n-C16:1) + H2O → H+ + 1,2-dihexadec-9-enoyl-sn-glycerol 3-phosphate + Phosphatidylglycerol (dihexadec-9-enoyl, n-C16:1) | periplasm | - | - | -
Phosphatidate phosphatase (periplasmic, n-C16:1) | H2O + 1,2-dihexadec-9-enoyl-sn-glycerol 3-phosphate → 1,2-Diacyl-sn-glycerol (dihexadec-9-enoyl, n-C16:1) + Phosphate | periplasm | - | - | -
Phospholipase A1 (phosphatidate, n-C16:1) (periplasm) | H2O + 1,2-dihexadec-9-enoyl-sn-glycerol 3-phosphate → 2-hexadec-9-enoyl-sn-glycerol 3-phosphate + Hexadecenoate (n-C16:1) | periplasm | - | - | -
Cardiolipin synthase (periplasmic, n-C18:0) | 2 Phosphatidylglycerol (dioctadecanoyl, n-C18:0) ⇌ Cardiolipin (tetraoctadecanoyl, n-C18:0) + Glycerol | periplasm | - | - | -
Cardiolipin hydrolase (periplasm, n-C18:0) | Cardiolipin (tetraoctadecanoyl, n-C18:0) + H2O → H+ + 1,2-dioctadecanoyl-sn-glycerol 3-phosphate + Phosphatidylglycerol (dioctadecanoyl, n-C18:0) | periplasm | - | - | -
Phosphatidate phosphatase (periplasmic, n-C18:0) | H2O + 1,2-dioctadecanoyl-sn-glycerol 3-phosphate → 1,2-Diacyl-sn-glycerol (dioctadecanoyl, n-C18:0) + Phosphate | periplasm | - | - | -
Phospholipase A1 (phosphatidylglycerol, n-C18:0) (periplasm) | H2O + Phosphatidylglycerol (dioctadecanoyl, n-C18:0) → 2-Acyl-sn-glycero-3-phosphoglycerol (n-C18:0) + H+ + Octadecanoate (n-C18:0) | periplasm | - | - | -
Cardiolipin synthase (periplasmic, n-C18:1) | 2 Phosphatidylglycerol (dioctadec-11-enoyl, n-C18:1) ⇌ Cardiolipin (tetraoctadec-11-enoyl, n-C18:1) + Glycerol | periplasm | - | - | -
Cardiolipin hydrolase (periplasm, n-C18:1) | Cardiolipin (tetraoctadec-11-enoyl, n-C18:1) + H2O → H+ + 1,2-dioctadec-11-enoyl-sn-glycerol 3-phosphate + Phosphatidylglycerol (dioctadec-11-enoyl, n-C18:1) | periplasm | - | - | -
Phosphatidate phosphatase (periplasmic, n-C18:1) | H2O + 1,2-dioctadec-11-enoyl-sn-glycerol 3-phosphate → 1,2-Diacyl-sn-glycerol (dioctadec-11-enoyl, n-C18:1) + Phosphate | periplasm | - | - | -
Phospholipase A1 (phosphatidylglycerol, n-C18:1) (periplasm) | H2O + Phosphatidylglycerol (dioctadec-11-enoyl, n-C18:1) → 2-Acyl-sn-glycero-3-phosphoglycerol (n-C18:1) + H+ + Octadecenoate (n-C18:1) | periplasm | - | - | -
Phosphatidylglycerol phosphate phosphatase (periplasm, n-C14:0) | H2O + Phosphatidylglycerophosphate (ditetradecanoyl, n-C14:0) → Phosphatidylglycerol (ditetradecanoyl, n-C14:0) + Phosphate | periplasm | - | - | -
Phosphatidylglycerol phosphate phosphatase (periplasm, n-C16:0) | H2O + Phosphatidylglycerophosphate (dihexadecanoyl, n-C16:0) → Phosphatidylglycerol (dihexadecanoyl, n-C16:0) + Phosphate | periplasm | 3.1.3.27 | - | -
Phosphatidylglycerol phosphate phosphatase (periplasm, n-C16:1) | H2O + Phosphatidylglycerophosphate (dihexadec-9-enoyl, n-C16:1) → Phosphatidylglycerol (dihexadec-9-enoyl, n-C16:1) + Phosphate | periplasm | 3.1.3.27 | - | -
Phosphatidylglycerol phosphate phosphatase (periplasm, n-C18:0) | H2O + Phosphatidylglycerophosphate (dioctadecanoyl, n-C18:0) → Phosphatidylglycerol (dioctadecanoyl, n-C18:0) + Phosphate | periplasm | 3.1.3.27 | - | -
Phosphatidylglycerol phosphate phosphatase (periplasm, n-C18:1) | H2O + Phosphatidylglycerophosphate (dioctadec-11-enoyl, n-C18:1) → Phosphatidylglycerol (dioctadec-11-enoyl, n-C18:1) + Phosphate | periplasm | 3.1.3.27 | - | -
Phospholipase A1 (phosphatidylethanolamine, n-C14:1) (periplasm) | H2O + Phosphatidylethanolamine (ditetradec-7-enoyl, n-C14:1) → 2-Acyl-sn-glycero-3-phosphoethanolamine (n-C14:1) + H+ + Tetradecenoate (n-C14:1) | periplasm | - | - | -
Phospholipase A2 (phosphatidylethanolamine, n-C12:0) (periplasm) | H2O + Phosphatidylethanolamine (didodecanoyl, n-C12:0) → 1-Acyl-sn-glycero-3-phosphoethanolamine (n-C12:0) + Dodecanoate (n-C12:0) + H+ | periplasm | - | - | -
Lysophospholipase L1 (2-acylglycerophosphoethanolamine, n-C12:0) (periplasm) | 1-Acyl-sn-glycero-3-phosphoethanolamine (n-C12:0) + H2O → Dodecanoate (n-C12:0) + Sn-Glycero-3-phosphoethanolamine + H+ | periplasm | - | - | -
Phospholipase A2 (phosphatidylethanolamine, n-C14:0) (periplasm) | H2O + Phosphatidylethanolamine (ditetradecanoyl, n-C14:0) → 1-Acyl-sn-glycero-3-phosphoethanolamine (n-C14:0) + H+ + Tetradecanoate (n-C14:0) | periplasm | - | - | -
Lysophospholipase L1 (2-acylglycerophosphoethanolamine, n-C14:0) (periplasm) | 1-Acyl-sn-glycero-3-phosphoethanolamine (n-C14:0) + H2O → Sn-Glycero-3-phosphoethanolamine + H+ + Tetradecanoate (n-C14:0) | periplasm | - | - | -
Phospholipase A2 (phosphatidylethanolamine, n-C16:0) (periplasm) | H2O + Phosphatidylethanolamine (dihexadecanoyl, n-C16:0) → 1-Acyl-sn-glycero-3-phosphoethanolamine (n-C16:0) + H+ + Hexadecanoate (n-C16:0) | periplasm | - | - | -
Lysophospholipase L1 (2-acylglycerophosphoethanolamine, n-C16:0) (periplasm) | 1-Acyl-sn-glycero-3-phosphoethanolamine (n-C16:0) + H2O → Sn-Glycero-3-phosphoethanolamine + H+ + Hexadecanoate (n-C16:0) | periplasm | - | - | -
Phospholipase A2 (phosphatidylethanolamine, n-C18:0) (periplasm) | H2O + Phosphatidylethanolamine (dioctadecanoyl, n-C18:0) → 1-Acyl-sn-glycero-3-phosphoethanolamine (n-C18:0) + H+ + Octadecanoate (n-C18:0) | periplasm | - | - | -
Lysophospholipase L1 (2-acylglycerophosphoethanolamine, n-C18:0) (periplasm) | 1-Acyl-sn-glycero-3-phosphoethanolamine (n-C18:0) + H2O → Sn-Glycero-3-phosphoethanolamine + H+ + Octadecanoate (n-C18:0) | periplasm | - | - | -
Phospholipase A2 (phosphatidylethanolamine, n-C18:1) (periplasm) | H2O + Phosphatidylethanolamine (dioctadec-11-enoyl, n-C18:1) → 1-Acyl-sn-glycero-3-phosphoethanolamine (n-C18:1) + H+ + Octadecenoate (n-C18:1) | periplasm | - | - | -
Lysophospholipase L1 (2-acylglycerophosphoethanolamine, n-C18:1) (periplasm) | 1-Acyl-sn-glycero-3-phosphoethanolamine (n-C18:1) + H2O → Sn-Glycero-3-phosphoethanolamine + H+ + Octadecenoate (n-C18:1) | periplasm | - | - | -

Genes: HMPREF9625_RS01245, HMPREF9625_RS08720, HMPREF9625_RS10705, plsX, HMPREF9625_RS08340, pgsA, HMPREF9625_RS06265, HMPREF9625_RS06260

Subsystem: Glycerophospholipid metabolism